One subsystem of EMBL GEMs Desulfovibrio zosterae DSM 11974, a genome-scale metabolic model of Desulfovibrio zosterae DSM 11974: 16 reactions and 2 genes.
The model file names no subsystems; reactions are grouped by the subsystem or pathway that their identifiers have in BiGG, VMH, KEGG or MetaCyc, so a group may be only a fragment of its pathway.

reaction | equation | compartment | EC | gene rule | PMID
3-methylbutanoic acid transport via diffusion (extracellular to periplasm) | 3-Methylbutanoic acid [extracellular space] <-> 3-Methylbutanoic acid [periplasm] | several | - | WP_027723121.1 | -
3OXOADPt LPAREN ex RPAREN | 3-Oxoadipate [extracellular space] <-> 3-Oxoadipate [periplasm] | several | - | - | -
Fatty acid (dodecanoate) transport via facilitated irreversible diffusion (extracellular to periplasm) | Dodecanoate (n-C12:0) [extracellular space] -> Dodecanoate (n-C12:0) [periplasm] | several | - | WP_027722812.1 | -
Guanine transport via diffusion (extracellular to periplasm) | Guanine [extracellular space] <-> Guanine [periplasm] | several | - | WP_027723121.1 | -
Hexadecanoate transport via facilitated irreversible diffusion (extracellular to periplasm) | Hexadecanoate (n-C16:0) [extracellular space] -> Hexadecanoate (n-C16:0) [periplasm] | several | - | WP_027722812.1 | -
Hexadecenoate transport via facilitated irreversible diffusion (extracellular to periplasm) | Hexadecenoate (n-C16:1) [extracellular space] -> Hexadecenoate (n-C16:1) [periplasm] | several | - | WP_027722812.1 | -
4-hydroxyphenylacetate transport via diffusion (extracellular to periplasm) | 4-Hydroxyphenylacetate [extracellular space] <-> 4-Hydroxyphenylacetate [periplasm] | several | - | - | -
KDO(2)-lipid IV A transport via vector (periplasm to extracellular) | KDO(2)-lipid IV(A) [periplasm] -> KDO(2)-lipid IV(A) [extracellular space] | several | - | - | -
Octadecanoate transport via facilitated irreversible diffusion (extracellular to periplasm) | Octadecanoate (n-C18:0) [extracellular space] -> Octadecanoate (n-C18:0) [periplasm] | several | - | WP_027722812.1 | -
Octadecenoate (n-C18:1) transport via facilitated irreversible diffusion (extracellular to periplasm) | Octadecenoate (n-C18:1) [extracellular space] -> Octadecenoate (n-C18:1) [periplasm] | several | - | WP_027722812.1 | -
Oxalate:Formate antiporter (extracellular to periplasm) | Oxalate [extracellular space] <-> Oxalate [periplasm] | several | - | WP_027723121.1 | -
Protoheme transport irreversible out via diffusion (periplasm to extracellular) | Protoheme [periplasm] -> Protoheme [extracellular space] | several | - | - | -
Propanol transport via diffusion (extracellular to periplasm) | 1-Propanol [extracellular space] <-> 1-Propanol [periplasm] | several | - | WP_027723121.1 | -
Toluene  outer membrane porin transport | Toluene [extracellular space] <-> Toluene [periplasm] | several | - | WP_027723121.1 | -
Tetradecanoate transport via facilitated irreversible diffusion (extracellular to periplasm) | Tetradecanoate (n-C14:0) [extracellular space] -> Tetradecanoate (n-C14:0) [periplasm] | several | - | WP_027722812.1 | -
Tetradecenoate transport via facilitated irreversible diffusion (extracellular to periplasm) | Tetradecenoate (n-C14:1) [extracellular space] -> Tetradecenoate (n-C14:1) [periplasm] | several | - | WP_027722812.1 | -

Subsystem: Transport, Outer Membrane